# Toll-like receptor signaling pathway - Rissa tridactyla (black-legged kittiwake)
KEGG pathway rtd04620
Organism: Rissa tridactyla (black-legged kittiwake) (Eukaryotes > Animals > Birds > other Neoaves)
Projected from a reference pathway through KEGG orthologs, so not all of it need apply to this organism.
Class: Organismal Systems > Immune system

Specific families of pattern recognition receptors are responsible for detecting microbial pathogens and generating innate immune responses. Toll-like receptors (TLRs) are membrane-bound receptors identified as homologs of Toll in Drosophila. Mammalian TLRs are expressed on innate immune cells, such as macrophages and dendritic cells, and respond to the membrane components of Gram-positive or Gram-negative bacteria. Pathogen recognition by TLRs provokes rapid activation of innate immunity by inducing production of proinflammatory cytokines and upregulation of costimulatory molecules. TLR signaling pathways are separated into two groups: a MyD88-dependent pathway that leads to the production of proinflammatory cytokines with quick activation of NF-{kappa}B and MAPK, and a MyD88-independent pathway associated with the induction of IFN-beta and IFN-inducible genes, and maturation of dendritic cells with slow activation of NF-{kappa}B and MAPK.

## Interactions and regulation (reference wiring, genes placed by orthology)
128909808 [TLR1] binds TLR2/128901008 [TLR2]/128910481 [TLR2].
TLR2/128901008 [TLR2]/128910481 [TLR2] activates RAC1 and the complex of MYD88 + TOLLIP + TIRAP.
RAC1 activates PIK3CB group (PIK3CB, PIK3CA, PIK3CD, PIK3R2, PIK3R1, PIK3R3).
PIK3CB group indirectly activates AKT2/AKT3/AKT1.
AKT2/AKT3/AKT1 indirectly activates NFKB1.
NFKB1 induces expression of 128919630 [IL1B], IL6, IL12A/IL12B/128910328 [IL12B], 128910024 [IL8], 128912542 [CCL5] and 128912544 [CCL4].
LY96 binds TLR4.
TLR4 activates MYD88.
MYD88 activates IRAK4 and FADD.
FADD activates CASP8/128912444 [CASP8].
IRAK4 activates TRAF6.
TRAF6 activates MAP3K7 and IRF5.
MAP3K7 activates IKBKB, MAP2K3/MAP2K6 and MAP2K4/MAP2K7 by phosphorylation.
IKBKB phosphorylates NFKBIA.
NFKBIA inhibits NFKB1.
MAP2K4/MAP2K7 phosphorylates MAPK10/MAPK8/MAPK9.
MAPK10/MAPK8/MAPK9 phosphorylates FOS/JUN.
FOS/JUN induces expression of 128919630 [IL1B], IL6, IL12A/IL12B/128910328 [IL12B], 128910024 [IL8], 128912542 [CCL5] and 128912544 [CCL4].
MAP2K3/MAP2K6 phosphorylates MAPK13 group (MAPK13, MAPK14, MAPK12, MAPK11).
MAPK13 group activates FOS/JUN.
IRF5 induces expression of 128919630 [IL1B], IL6, IL12A/IL12B/128910328 [IL12B], 128910024 [IL8], 128912542 [CCL5], 128902910 [IFNA] and 128902806 [IFNB].
IRF5 is linked to 128912544 [CCL4] (relation type not given).
128909807 [TLR6] binds TLR2/128901008 [TLR2]/128910481 [TLR2].
CD14 activates TLR4.
The complex of MYD88 + TIRAP activates TRAF6.
TAB1 binds TAB2 and MAP3K7.
The complex of IKBKB + CHUK activates NFKB1.
TLR5 activates MYD88.
RIPK1 inhibits TRAF6.
MAP3K8 inhibits NFKB1.
MAP3K8 phosphorylates MAP2K1/MAP2K2.
MAP2K1/MAP2K2 phosphorylates MAPK1.
MAPK1 activates FOS/JUN.
TLR3 activates TICAM1.
TICAM1 activates TRAF3 and the complex of TRAF6 + RIPK1.
The complex of TRAF6 + RIPK1 activates MAP3K7.
TRAF3 activates the complex of TBK1 + IKBKE.
The complex of TBK1 + IKBKE activates IRF7 by phosphorylation.
IRF7 induces expression of 128902910 [IFNA] and 128902806 [IFNB].
TLR7/128903648 [TLR7] binds MYD88.
IRAK4 binds TRAF6.
TRAF6 activates IRF7 by phosphorylation.
SPP1 activates IRF7.
CHUK phosphorylates IRF7.
128902910 [IFNA] activates IFNAR1/IFNAR2.
IFNAR1/IFNAR2 activates JAK1 and TYK2.
TYK2 activates the complex of 128908378 [IRF9] + STAT2 + STAT1.
JAK1 activates the complex of 128908378 [IRF9] + STAT2 + STAT1.
128902806 [IFNB] activates IFNAR1/IFNAR2.

## Genes
PIK3CB (128911358): phosphatidylinositol 4,5-bisphosphate 3-kinase catalytic subunit beta isoform [K00922; EC 2.7.1.153]
PIK3CA (128911807): phosphatidylinositol 4,5-bisphosphate 3-kinase catalytic subunit alpha isoform isoform X1 [K00922; EC 2.7.1.153]
PIK3CD (128918276): phosphatidylinositol 4,5-bisphosphate 3-kinase catalytic subunit delta isoform isoform X1 [K00922; EC 2.7.1.153]
CTSK (128900891): cathepsin K isoform X1 [K01371; EC 3.4.22.38]
FADD (128908383): FAS-associated death domain protein [K02373]
NFKB1 (128910501): nuclear factor NF-kappa-B p105 subunit isoform X1 [K02580]
PIK3R2 (128900619): phosphoinositide-3-kinase regulatory subunit alpha/beta/delta [K02649]
PIK3R1 (128902186): phosphoinositide-3-kinase regulatory subunit alpha/beta/delta [K02649]
PIK3R3 (128913752): phosphoinositide-3-kinase regulatory subunit alpha/beta/delta [K02649]
RIPK1 (128905832): receptor-interacting serine/threonine-protein kinase 1 [K02861; EC 2.7.11.1]
CD40 (128916816): tumor necrosis factor receptor superfamily member 5 [K03160]
TRAF3 (128908585): TNF receptor-associated factor 3 [K03174]
TRAF6 (128908737): TNF receptor-associated factor 6 [K03175; EC 2.3.2.27]
MAP2K1 (128914576): dual specificity mitogen-activated protein kinase kinase 1 [K04368; EC 2.7.12.2]
MAP2K2 (128900734): dual specificity mitogen-activated protein kinase kinase 2 [K04369; EC 2.7.12.2]
MAPK1 (128917291): mitogen-activated protein kinase 1 [K04371; EC 2.7.11.24]
FOS (128909213): proto-oncogene protein c-fos [K04379]
CD14 (128916365): monocyte differentiation antigen CD14 [K04391]
RAC1 (128914401): ras-related C3 botulinum toxin substrate 1 [K04392]
CASP8 (128912442): caspase-8 isoform X1 [K04398; EC 3.4.22.61]
128912444: caspase-8-like isoform X1 [K04398; EC 3.4.22.61]
TAB1 (128917204): TAK1-binding protein 1 [K04403]
TAB2 (128906691): TAK1-binding protein 2 [K04404]
MAP3K8 (128906081): mitogen-activated protein kinase kinase kinase 8 isoform X1 [K04415; EC 2.7.11.25]
MAP3K7 (128906684): mitogen-activated protein kinase kinase kinase 7 isoform X1 [K04427; EC 2.7.11.25]
MAP2K4 (128917754): dual specificity mitogen-activated protein kinase kinase 4 isoform X1 [K04430; EC 2.7.12.2]
MAP2K7 (128901461): LOW QUALITY PROTEIN: dual specificity mitogen-activated protein kinase kinase 7 [K04431; EC 2.7.12.2]
MAP2K3 (128913932): dual specificity mitogen-activated protein kinase kinase 3 isoform X1 [K04432; EC 2.7.12.2]
MAP2K6 (128917839): dual specificity mitogen-activated protein kinase kinase 6 [K04433; EC 2.7.12.2]
MAPK10 (128910018): mitogen-activated protein kinase 10 isoform X1 [K04440; EC 2.7.11.24]
MAPK8 (128910848): mitogen-activated protein kinase 8 isoform X1 [K04440; EC 2.7.11.24]
MAPK9 (128916060): mitogen-activated protein kinase 9 isoform X1 [K04440; EC 2.7.11.24]
MAPK13 (128900248): mitogen-activated protein kinase 13 [K04441; EC 2.7.11.24]
MAPK14 (128900249): mitogen-activated protein kinase 14 isoform X1 [K04441; EC 2.7.11.24]
MAPK12 (128904355): mitogen-activated protein kinase 12 isoform X1 [K04441; EC 2.7.11.24]
MAPK11 (128904356): mitogen-activated protein kinase 11 isoform X1 [K04441; EC 2.7.11.24]
JUN (128913682): transcription factor AP-1 [K04448]
AKT2 (128903863): RAC-beta serine/threonine-protein kinase [K04456; EC 2.7.11.1]
AKT3 (128906600): RAC-gamma serine/threonine-protein kinase isoform X1 [K04456; EC 2.7.11.1]
AKT1 (128908904): RAC-alpha serine/threonine-protein kinase isoform X1 [K04456; EC 2.7.11.1]
CHUK (128911744): inhibitor of nuclear factor kappa-B kinase subunit alpha isoform X1 [K04467; EC 2.7.11.10]
128919630: interleukin 1 beta [K04519]
128908378: interferon regulatory factor 9 [K04693]
MYD88 (128905834): myeloid differentiation primary response protein MyD88 [K04729]
IRAK4 (128908840): interleukin-1 receptor-associated kinase 4 isoform X1 [K04733; EC 2.7.11.1]
NFKBIA (128909342): NF-kappa-B inhibitor alpha [K04734]
IFNAR1 (128917994): interferon receptor 1 [K05130]
IFNAR2 (128913386): interferon receptor 2 [K05131]
128909808: toll-like receptor 1 [K05398]
LY96 (128906157): lymphocyte antigen 96 [K05400]
TLR3 (128910497): toll-like receptor 3 [K05401]
TOLLIP (128909594): toll-interacting protein isoform X1 [K05402]
TIRAP (128918537): toll-interleukin 1 receptor (TIR) domain-containing adaptor protein [K05403]
128903648: toll-like receptor 7 [K05404]
TLR7 (128904326): toll-like receptor 7 [K05404]
IL6 (128905108): interleukin 6 [K05405]
IL12A (128911046): interleukin 12A [K05406]
TBK1 (128914585): serine/threonine-protein kinase TBK1 [K05410; EC 2.7.11.10]
128911497: CD80 antigen [K05412]
CD86 (128904405): LOW QUALITY PROTEIN: T-lymphocyte activation antigen CD86 [K05413]
128902910: interferon alpha [K05414]
128902806: interferon beta [K05415]
128910328: interleukin 12B [K05425]
IL12B (128916376): interleukin 12B [K05425]
TICAM1 (128900568): toll-like receptor adapter molecule 1 [K05842]
SPP1 (128909826): secreted phosphoprotein 1 [K06250]
IKBKB (128919567): inhibitor of nuclear factor kappa-B kinase subunit beta [K07209; EC 2.7.11.10]
IKBKE (128900427): inhibitor of nuclear factor kappa-B kinase subunit epsilon [K07211; EC 2.7.11.10]
IRF5 (128904389): interferon regulatory factor 5 [K09446]
IRF7 (128908086): interferon regulatory factor 7 [K09447]
128910024: interleukin-8 isoform X1 [K10030]
128901008: LOW QUALITY PROTEIN: toll-like receptor 2 [K10159]
128910481: toll-like receptor 2 type-1 [K10159]
TLR2 (128910566): toll-like receptor 2 [K10159]
TLR4 (128917628): toll-like receptor 4 [K10160]
TLR5 (128907080): toll-like receptor 5 [K10168]
128909807: toll-like receptor 6 [K10169]
JAK1 (128914166): tyrosine-protein kinase JAK1 [K11217; EC 2.7.10.2]
TYK2 (128901438): non-receptor tyrosine-protein kinase TYK2 [K11219; EC 2.7.10.2]
STAT1 (128913182): signal transducer and activator of transcription 1 [K11220]
STAT2 (128903206): signal transducer and activator of transcription 2 [K11221]
128912542: C-C motif chemokine 5 [K12499]
128912544: C-C motif chemokine 4-like [K12964]
